A KEGG organism pathway
Organism: Novosphingobium rhizosphaerae (Prokaryotes > Bacteria > Alphaproteobacteria > Novosphingobium)
Projected from a reference pathway through KEGG orthologs, so not all of it need apply to this organism.
Only part of this genome's gene assignments is listed here.

## Reactions
  Urea => CO2. Urea + H2O <=> CO2 + 2 Ammonia (R00131, EC 3.5.1.5). Catalysed by urease subunit alpha: ureC (R9J51_20690).
  Urea => HCO3-. Urea + 2 H2O <=> HCO3- + 2 Ammonia (R13420, EC 3.5.1.5). Catalysed by urease subunit alpha: ureC.

This pathway is Atrazine degradation - Novosphingobium rhizosphaerae.
KEGG pathway nrz00791
Class: Metabolism > Xenobiotics biodegradation and metabolism
